Organism: Cognatiluteimonas weifangensis. Proteins placed by automatic annotation (unreviewed entries).

Sub-pathway: glycine from L-serine
Step 1 of 1: glycine hydroxymethyltransferase (EC 2.1.2.1). Genes: glyA (D0Y53_07355, A0A372DM18)
  (6R)-5,10-methylene-5,6,7,8-tetrahydrofolate + glycine + H2O = (6S)-5,6,7,8-tetrahydrofolate + L-serine [RHEA:15481]

Pathway: glycine biosynthesis (amino-acid biosynthesis) in Cognatiluteimonas weifangensis.
